Fatty acid biosynthesis in Martinezella jaguaris

Class: Lipid metabolism. Proteins placed by automatic annotation (unreviewed entries).

Member: enoyl-[acyl-carrier-protein] reductase (NADH) (EC 1.3.1.9). Genes: fabI (CCGE525_00540, A0A387FNA6), fabI (CCGE525_05555, A0A387FU16), fabI (CCGE525_22220, A0A387G0R1)
  a 2,3-saturated acyl-[ACP] + NAD(+) = a (2E)-enoyl-[ACP] + NADH + H(+) [RHEA:10240]
Member: beta-ketoacyl-[acyl-carrier-protein] synthase III (EC 2.3.1.180). Genes: fabH (CCGE525_07765, A0A387FRM7)
  malonyl-[ACP] + acetyl-CoA + H(+) = 3-oxobutanoyl-[ACP] + CO2 + CoA [RHEA:12080]
Member: 3-hydroxyacyl-[acyl-carrier-protein] dehydratase (EC 4.2.1.59); trans-2-decenoyl-[acyl-carrier-protein] isomerase (EC 5.3.3.14). Genes: fabA (CCGE525_00530, A0A387FG40)
  a (3R)-hydroxyacyl-[ACP] = a (2E)-enoyl-[ACP] + H2O [RHEA:13097]
  (3R)-hydroxydecanoyl-[ACP] = (2E)-decenoyl-[ACP] + H2O [RHEA:41860]
  (2E)-decenoyl-[ACP] = (3Z)-decenoyl-[ACP] [RHEA:23568]
Member: 3-oxoacyl-[acyl-carrier-protein] reductase (EC 1.1.1.100). Genes: fabG (CCGE525_07335, A0A387FJW3)
  a (3R)-hydroxyacyl-[ACP] + NADP(+) = a 3-oxoacyl-[ACP] + NADPH + H(+) [RHEA:17397]
Member: beta-ketoacyl-[acyl-carrier-protein] synthase I (EC 2.3.1.41); beta-ketoacyl-[acyl-carrier-protein] synthase II (EC 2.3.1.179). Genes: fabF (CCGE525_07345, A0A387FMX3), fabF (CCGE525_10310, A0A387FPA5), fabF (CCGE525_26255, A0A387FUQ5)
  a fatty acyl-[ACP] + malonyl-[ACP] + H(+) = a 3-oxoacyl-[ACP] + holo-[ACP] + CO2 [RHEA:22836]
  (9Z)-hexadecenoyl-[ACP] + malonyl-[ACP] + H(+) = 3-oxo-(11Z)-octadecenoyl-[ACP] + holo-[ACP] + CO2 [RHEA:55040]
Other members. Genes: CCGE525_08470 (A0A387FKI7), CCGE525_23115 (A0A387FQZ1), acpP (CCGE525_07340, A0A387FRF3)
